Methylamine degradation in Actinoplanes lutulentus

Class: One-carbon metabolism. Proteins placed by automatic annotation (unreviewed entries).

Other members. Genes: B0I29_103187 (A0A327ZHS9)
